One subsystem of EMBL GEMs Corynebacterium falsenii DSM 44353 BL 8171, a genome-scale metabolic model of Corynebacterium falsenii DSM 44353 BL 8171: 5 reactions and 5 genes.
The model file names no subsystems; reactions are grouped by the subsystem or pathway that their identifiers have in BiGG, VMH, KEGG or MetaCyc, so a group may be only a fragment of its pathway.

- H2O + (R)-S-Lactoylglutathione -> Reduced glutathione + H+ + D-Lactate in the cytosol. Hydroxyacylglutathione hydrolase (EC 3.1.2.6), encoded by LA343_RS05550 or LA343_RS06680.
- Dihydroxyacetone phosphate -> Methylglyoxal + Phosphate in the cytosol. Methylglyoxal synthase (EC 4.2.3.3), spontaneous (no gene).
- H+ + Methylglyoxal + Nicotinamide adenine dinucleotide phosphate - reduced -> Acetol + Nicotinamide adenine dinucleotide phosphate in the cytosol. Aldose reductase (methylglyoxal) (EC 1.1.1.-), encoded by LA343_RS04550 or LA343_RS09140.
- H+ + Methylglyoxal + Nicotinamide adenine dinucleotide - reduced -> D-Lactaldehyde + Nicotinamide adenine dinucleotide in the cytosol. D-Lactaldehyde:NAD+ 1-oxidoreductase (EC 1.1.1.79), encoded by LA343_RS02035.
- H+ + Methylglyoxal + Nicotinamide adenine dinucleotide phosphate - reduced -> L-Lactaldehyde + Nicotinamide adenine dinucleotide phosphate in the cytosol. L-Lactaldehyde:NADP+ 1-oxidoreductase (EC 1.2.1.49), no gene assigned.

Genes: LA343_RS04550, LA343_RS09140, LA343_RS05550, LA343_RS06680, LA343_RS02035

Subsystem: Methylglyoxal Metabolism